S-adenosyl-L-methionine biosynthesis in Anopheles christyi

Class: Amino-acid biosynthesis. Proteins placed by automatic annotation (unreviewed entries).

Sub-pathway: S-adenosyl-L-methionine from L-methionine
Step 1 of 1: methionine adenosyltransferase (EC 2.5.1.6). Genes: ACHR006319 (A0A182K6D4)
  L-methionine + ATP + H2O = S-adenosyl-L-methionine + phosphate + diphosphate [RHEA:21080]
